Pathway: DNA replication - Corynebacterium liangguodongii
KEGG pathway clia03030
Organism: Corynebacterium liangguodongii (Prokaryotes > Bacteria > Actinomycetota > Corynebacterium)
The steps and any description are KEGG's general ones. This genome's genes are matched to them by orthology.
Class: Genetic Information Processing > Replication and repair

A complex network of interacting proteins and enzymes is required for DNA replication. Generally, DNA replication follows a multistep enzymatic pathway. At the DNA replication fork, a DNA helicase (DnaB or MCM complex) precedes the DNA synthetic machinery and unwinds the duplex parental DNA in cooperation with the SSB or RPA. On the leading strand, replication occurs continuously in a 5 to 3 direction, whereas on the lagging strand, DNA replication occurs discontinuously by synthesis and joining of short Okazaki fragments. In prokaryotes, the leading strand replication apparatus consists of a DNA polymerase (pol III core), a sliding clamp (beta), and a clamp loader (gamma delta complex). The DNA primase (DnaG) is needed to form RNA primers. Normally, during replication of the lagging-strand DNA template, an RNA primer is removed either by an RNase H or by the 5 to 3 exonuclease activity of DNA pol I, and the DNA ligase joins the Okazaki fragments. In eukaryotes, three DNA polymerases (alpha, delta, and epsilon) have been identified. DNA primase forms a permanent complex with DNA polymerase alpha. PCNA and RFC function as a clamp and a clamp loader. FEN 1 and RNase H1 remove the RNA from the Okazaki fragments and DNA ligase I joins the DNA.

Genes:
* C3E79_00795: DNA polymerase III subunit epsilon [K02342; EC 2.7.7.7]
* C3E79_03640: DNA polymerase III subunit epsilon [K02342; EC 2.7.7.7]
* C3E79_04625: DNA polymerase III subunit epsilon [K02342; EC 2.7.7.7]
* C3E79_07380: DNA polymerase III subunit epsilon [K02342; EC 2.7.7.7]
* C3E79_07440: DNA polymerase III subunit alpha [K02337; EC 2.7.7.7]
* C3E79_00745: DNA polymerase III subunit gamma/tau [K02343; EC 2.7.7.7]
* C3E79_01020: DNA polymerase III subunit delta' [K02341; EC 2.7.7.7]
* C3E79_08395: DNA polymerase III subunit delta [K02340; EC 2.7.7.7]
* C3E79_00010: DNA polymerase III subunit beta [K02338; EC 2.7.7.7]
* dnaB (C3E79_10785): replicative DNA helicase [K02314; EC 5.6.2.3]
* C3E79_08130: DNA primase [K02316; EC 2.7.7.101]
* C3E79_08705: hypothetical protein [K03111]
* C3E79_10265: hypothetical protein [K03111]
* C3E79_10805: single-stranded DNA-binding protein [K03111]
* C3E79_07895: bifunctional RNase H/acid phosphatase [K22316; EC 3.1.26.4, 3.1.3.73]
* C3E79_06985: ribonuclease HII [K03470; EC 3.1.26.4]
* C3E79_05080: DNA polymerase I [K02335; EC 2.7.7.7]
* C3E79_04630: DNA ligase (NAD(+)) LigA [K01972; EC 6.5.1.2]
